Organism: Ictidomys tridecemlineatus
Source: Rat Genome Database Pathway Ontology annotations
Evidence codes: ISO sequence orthology

Genes annotated directly: ISO from SMPDB (20):
- Col1a1 (collagen type I alpha 1 chain)
- F10 (coagulation factor X)
- F11 (coagulation factor XI)
- F12 (coagulation factor XII)
- F13a1 (coagulation factor XIII A chain)
- F13b (coagulation factor XIII B chain)
- F2 (coagulation factor II, thrombin)
- F3 (coagulation factor III, tissue factor)
- F5 (coagulation factor V)
- F7 (coagulation factor VII)
- F8 (coagulation factor VIII)
- F9 (coagulation factor IX)
- Fga (fibrinogen alpha chain)
- Fgb (fibrinogen beta chain)
- Fgg (fibrinogen gamma chain)
- Ggcx (gamma-glutamyl carboxylase)
- Klkb1 (kallikrein B1)
- Plat (plasminogen activator, tissue type)
- Plg (plasminogen)
- Vkorc1 (vitamin K epoxide reductase complex subunit 1)

Pathway: dicoumarol pharmacodynamics pathway
The pathway of dicoumarol-target interaction and of the biochemical or physiological responses to drug.  Dicoumarol is a naturally occurring anticoagulant that antagonizes the vitamin K dependent clotting pathway. Genetic variations can cause differences in the response of the organism to the drug.
Identifier: PW:0002497
Parent terms: is a dicoumarol drug pathway
